MapMan bin: Cell cycle organisation > DNA replication > preinitiation > origin recognition complex > component ORC2
Species: Ananas comosus
Database: MapMan bin assignment (PLAZA 5.0)
Identifier: 13.2.1.1.2
Parent bin: Cell cycle organisation > DNA replication > preinitiation > origin recognition complex

Genes assigned to this bin (1):
- Aco004017
